Secondary metabolism > terpenoids > mevalonate pathway > mevalonate diphosphate decarboxylase
Setaria italica, MapMan bin assignment (PLAZA 5.0)

Identifier: 9.1.1.6
Parent bin: Secondary metabolism > terpenoids > mevalonate pathway

Genes assigned to this bin (2):
- Seita.3G395300
- Seita.1G351000
